Path2Models BMID000000142254: D-Glutamine and D-glutamate metabolism
Organism: Leishmania donovani
3 reactions and 3 genes.
The model assigns no subsystems; reactions are grouped by the KEGG pathway of their KEGG reaction, so a group may be only a fragment of its pathway. Arrows are two-way because the pipeline did not curate directions.

1. L-Glutamine amidohydrolase (MNXR32746_i), EC 1.4.1.13, 1.4.7.1, 3.5.1.2, 3.5.1.38, 4.3.3.6, 6.3.5.4, 6.3.5.5
   H2O + L-glutamine zwitterion <=> NH4(+) + L-glutamate  (intracellular)
   Genes: LDBPK_060370

2. L-glutamate:NAD+ oxidoreductase (deaminating) (MNXR32818_i), EC 1.4.1.2, 1.4.1.3, 1.4.1.4
   H2O + NAD(+) + L-glutamate <=> H(+) + NADH(2-) + NH4(+) + 2-oxoglutarate  (intracellular)
   Genes: LDBPK_151070 or LDBPK_283140

3. L-Glutamate:NADP+ oxidoreductase (deaminating) (MNXR33333_i), EC 1.4.1.13, 1.4.1.2, 1.4.1.3, 1.4.1.4
   H2O + NADP(+) + L-glutamate <=> H(+) + NH4(+) + 2-oxoglutarate + NADPH  (intracellular)
   Genes: LDBPK_283140 or LDBPK_151070

Genes: LDBPK_151070, LDBPK_283140, LDBPK_060370